AGORA2 Corynebacterium sp HFH0082: Alanine and aspartate metabolism
Organism: Corynebacterium sp HFH0082
6 reactions and 5 genes.

1. Alanine Racemase, EC 5.1.1.1
   L-alanine <=> D-alanine  (cytosol)
   Genes: HMPREF1206_RS04105

2. D-alanine--D-alanine ligase (EC 6.3.2.4)
   2 D-alanine + ATP => ADP + D-Alanyl-D-alanine + H+ + phosphate  (cytosol)

3. L-Asparagine Amidohydrolase / Cyanoamino Acid Metabolism / Nitrogen Metabolism Ec:3.5.1.1 Ec:3.5.1.38
   L-asparagine + H2O => L-aspartate + Ammonium  (cytosol)
   Genes: HMPREF1206_RS08915

4. Argininosuccinate Synthase, EC 6.3.4.5
   L-aspartate + ATP + L-citrulline => AMP + N(omega)-(L-Arginino)succinate + H+ + Diphosphate  (cytosol)
   Genes: HMPREF1206_RS08405

5. Argininosuccinate Lyase, EC 4.3.2.1
   N(omega)-(L-Arginino)succinate <=> L-arginine + Fumarate  (cytosol)
   Genes: HMPREF1206_RS08400

6. L-aspartase, EC 4.3.1.1
   L-aspartate => Fumarate + Ammonium  (cytosol)
   Genes: HMPREF1206_RS07875